MapMan bin: Solute transport > primary active transport > V-type ATPase complex > peripheral V1 subcomplex > subunit F
Species: Brassica napus
Database: MapMan bin assignment (PLAZA 5.0)
Identifier: 24.1.1.2.6
Parent bin: Solute transport > primary active transport > V-type ATPase complex > peripheral V1 subcomplex

Genes assigned to this bin (5):
- C03p37740
- C09p02140
- A09p02050
- C02p39240
- A03p30970
